MapMan bin: Multi-process regulation > phosphatidylinositol and inositol phosphate system > degradation > myo-inositol-1-phosphate phosphatase
Species: Triticum dicoccoides
Database: MapMan bin assignment (PLAZA 5.0)
Identifier: 27.5.2.1
Parent bin: Multi-process regulation > phosphatidylinositol and inositol phosphate system > degradation

Genes assigned to this bin (2):
- LOC119285949 (inositol monophosphatase 3-like)
- LOC119295985 (inositol monophosphatase 3-like)
